Pathway: beta-Alanine metabolism - Sporolactobacillus terrae
KEGG pathway stea00410
Organism: Sporolactobacillus terrae (Prokaryotes > Bacteria > Bacilli > Sporolactobacillus)
Projected from a reference pathway through KEGG orthologs, so not all of it need apply to this organism.
Class: Metabolism > Metabolism of other amino acids

## Reactions
  beta-Alanine <=> 3-Oxopropanoate. beta-Alanine + 2-Oxoglutarate <=> 3-Oxopropanoate + L-Glutamate (R00908, EC 2.6.1.120, 2.6.1.19). Catalysed by 4-aminobutyrate aminotransferase: C0679_03130, C0679_13975; 4-aminobutyrate aminotransferase / (S)-3-amino-2-methylpropionate transaminase / 5-aminovalerate transaminase: C0679_03900; beta-alanine---2-oxoglutarate transaminase: C0679_03165.
  5,6-Dihydrouracil <=> Uracil. 5,6-Dihydrouracil + NAD+ <=> Uracil + NADH + H+ (R00977, EC 1.3.1.1). Catalysed by dihydropyrimidine dehydrogenase (NAD+) subunit PreT: C0679_03180; dihydropyrimidine dehydrogenase (NAD+) subunit PreA: C0679_03185.
  3-Ureidopropionate <=> beta-Alanine. 3-Ureidopropionate + H2O <=> beta-Alanine + CO2 + Ammonia (R00905, EC 3.5.1.6). Catalysed by beta-ureidopropionase / N-carbamoyl-L-amino-acid hydrolase: C0679_01090, C0679_03170.
  3-Aminopropanal => beta-Alanine. 3-Aminopropanal + NAD+ + H2O <=> beta-Alanine + NADH + H+ (R00904, EC 1.2.1.3). Catalysed by aldehyde dehydrogenase (NAD+): C0679_15045.
  4-Aminobutyraldehyde => 4-Aminobutanoate. 4-Aminobutyraldehyde + NAD+ + H2O <=> 4-Aminobutanoate + NADH + H+ (R02549, EC 1.2.1.3). Catalysed by aldehyde dehydrogenase (NAD+): C0679_15045.

## Other genes on the map
  C0679_02265: Zn-dependent hydrolase
